Pathway: Salivary secretion - Equus przewalskii (Przewalski's horse)
KEGG pathway epz04970
Organism: Equus przewalskii (Przewalski's horse) (Eukaryotes > Animals > Mammals > Perissodactyla)
Derived from the reference map by orthology, which does not show that the pathway is active here.
Class: Organismal Systems > Digestive system

[Interactions and regulation (reference wiring, genes placed by orthology)]
- L-Noradrenaline activates ADRB1/ADRB2/ADRB3 and ADRA1A/ADRA1B/ADRA1D.
- ADRB1/ADRB2/ADRB3 activates 103547036 [GNAS]/103565402 [GNAS].
- 103547036 [GNAS]/103565402 [GNAS] activates ADCY1 group (ADCY1, ADCY2, ADCY3, ADCY4, ADCY5, ADCY6, ADCY7, ADCY8, ADCY9, 103565019 [ADCY8]).
- ADCY1 group activates 3',5'-Cyclic AMP.
- 3',5'-Cyclic AMP activates PRKACB/PRKACA.
- PRKACB/PRKACA acts indirectly on VAMP2.
- ADRA1A/ADRA1B/ADRA1D activates GNAQ.
- GNAQ activates PLCB3 group (PLCB3, PLCB4, PLCB2, PLCB1).
- PLCB3 group activates Diacylglycerol and D-myo-Inositol 1,4,5-trisphosphate.
- Diacylglycerol activates PRKCA/PRKCB/PRKCG.
- D-myo-Inositol 1,4,5-trisphosphate activates ITPR1 group (ITPR1, ITPR2, ITPR3, 103548182 [ITPR2]).
- Acetylcholine activates CHRM3.
- CHRM3 activates GNAQ.
- Calcium cation activates CALM3 group (CALM3, CALML5, CALML3, CALM1, CALM2, CALML4, CALML6, 139081849 [CALM]).
- Calcium cation acts indirectly on KCNN4, KCNMA1, BEST2 and 139073309 [AQP5].
- CALM3 group activates NOS1.
- NOS1 activates Nitric oxide.
- Nitric oxide activates GUCY1A1 group (GUCY1A1, GUCY1A2, GUCY1B1, 103551994 [GUCY1B]).
- GUCY1A1 group activates 3',5'-Cyclic GMP.
- 3',5'-Cyclic GMP activates PRKG2.
- PRKG2 activates CD38/BST1.
- CD38/BST1 activates Cyclic ADP-ribose.
- Cyclic ADP-ribose activates RYR3.
- 139073309 [AQP5] changes state to 139073309 [AQP5].

[Genes]
- 103542880: pancreatic alpha-amylase [K01176; EC 3.2.1.1]
- 103555033: pancreatic alpha-amylase-like [K01176; EC 3.2.1.1]
- CD38 (103565759): CD38 molecule [K01242; EC 3.2.2.6, 2.4.99.20]
- FXYD2 (103548764): FXYD domain containing ion transport regulator 2 [K01538]
- ATP1A3 (103543741): sodium/potassium-transporting ATPase subunit alpha-3 [K01539; EC 7.2.2.13]
- ATP1A1 (103547749): ATPase Na+/K+ transporting subunit alpha 1 [K01539; EC 7.2.2.13]
- ATP1A4 (103551135): ATPase Na+/K+ transporting subunit alpha 4 [K01539; EC 7.2.2.13]
- ATP1A2 (103551139): ATPase Na+/K+ transporting subunit alpha 2 [K01539; EC 7.2.2.13]
- ATP1B4 (103540766): ATPase Na+/K+ transporting family member beta 4 [K01540]
- ATP1B3 (103557126): ATPase Na+/K+ transporting subunit beta 3 [K01540]
- ATP1B2 (103557709): ATPase Na+/K+ transporting subunit beta 2 [K01540]
- ATP1B1 (103560615): ATPase Na+/K+ transporting subunit beta 1 [K01540]
- CALM3 (103544963): calmodulin-alpha-like [K02183]
- CALML5 (103548885): calmodulin like 5 [K02183]
- CALML3 (103548886): calmodulin like 3 [K02183]
- CALM1 (103549905): calmodulin 1 [K02183]
- CALM2 (103558105): calmodulin 2 [K02183]
- CALML4 (103564053): calmodulin-like protein 4 [K02183]
- CALML6 (103567415): calmodulin like 6 [K02183]
- 139081849: calmodulin-1 [K02183]
- PRKCA (103542405): protein kinase C alpha type isoform X1 [K02677; EC 2.7.11.13]
- CHRM3 (103551192): cholinergic receptor muscarinic 3 [K04131]
- ADRA1A (103561082): adrenoceptor alpha 1A [K04135]
- ADRA1B (103553004): adrenoceptor alpha 1B [K04136]
- ADRA1D (103550747): adrenoceptor alpha 1D [K04137]
- ADRB1 (139080209): beta-1 adrenergic receptor [K04141]
- ADRB2 (103552981): adrenoceptor beta 2 [K04142]
- ADRB3 (103567291): adrenoceptor beta 3 [K04143]
- PRKACB (103557289): protein kinase cAMP-activated catalytic subunit beta [K04345; EC 2.7.11.11]
- PRKACA (103565953): protein kinase cAMP-activated catalytic subunit alpha [K04345; EC 2.7.11.11]
- 103547036: neuroendocrine secretory protein 55 [K04632]
- 103565402: guanine nucleotide-binding protein G(s) subunit alpha [K04632]
- GNAQ (103553450): G protein subunit alpha q [K04634]
- KCNMA1 (103550311): potassium calcium-activated channel subfamily M alpha 1 [K04936]
- KCNN4 (103550899): intermediate conductance calcium-activated potassium channel protein 4 isoform X1 [K04945]
- ITPR1 (103550297): inositol 1,4,5-trisphosphate receptor type 1 [K04958]
- ITPR2 (103546630): inositol 1,4,5-trisphosphate receptor type 2 [K04959]
- 103548182: inositol 1 [K04959]
- ITPR3 (103564724): inositol 1,4,5-trisphosphate receptor type 3 [K04960]
- RYR3 (103548546): ryanodine receptor 3 [K04963]
- TRPV6 (103563210): transient receptor potential cation channel subfamily V member 6 [K04975]
- SLC9A1 (103550531): solute carrier family 9 member A1 [K05742]
- ATP2B3 (103544999): plasma membrane calcium-transporting ATPase 3 isoform X1 [K05850; EC 7.2.2.10]
- ATP2B1 (103547847): ATPase plasma membrane Ca2+ transporting 1 [K05850; EC 7.2.2.10]
- ATP2B4 (103560346): ATPase plasma membrane Ca2+ transporting 4 [K05850; EC 7.2.2.10]
- ATP2B2 (103561469): ATPase plasma membrane Ca2+ transporting 2 [K05850; EC 7.2.2.10]
- PLCB3 (103542193): phospholipase [K05858; EC 3.1.4.11]
- PLCB4 (103559733): phospholipase [K05858; EC 3.1.4.11]
- PLCB2 (103561633): phospholipase [K05858; EC 3.1.4.11]
- PLCB1 (103562440): phospholipase [K05858; EC 3.1.4.11]
- ADCY1 (103550430): adenylate cyclase 1 [K08041; EC 4.6.1.1]
- ADCY2 (103562505): adenylate cyclase type 2-like [K08042; EC 4.6.1.1]
- ADCY3 (103547823): adenylate cyclase 3 [K08043; EC 4.6.1.1]
- ADCY4 (103561050): adenylate cyclase 4 [K08044; EC 4.6.1.1]
- ADCY5 (103563830): adenylate cyclase 5 [K08045; EC 4.6.1.1]
- ADCY6 (103563634): adenylate cyclase 6 [K08046; EC 4.6.1.1]
- ADCY7 (103556685): adenylate cyclase 7 [K08047; EC 4.6.1.1]
- 103565019: adenylate cyclase type 8-like [K08048; EC 4.6.1.1]
- ADCY8 (103567623): adenylate cyclase 8 [K08048; EC 4.6.1.1]
- ADCY9 (103553014): adenylate cyclase 9 [K08049; EC 4.6.1.1]
- 139073309: aquaporin-5 [K09867]
- SLC12A2 (103557517): solute carrier family 12 member 2 [K10951]
- GUCY1A1 (103562610): guanylate cyclase 1 soluble subunit alpha [K12318; EC 4.6.1.2]
- GUCY1A2 (103563826): guanylate cyclase soluble subunit alpha-2 [K12318; EC 4.6.1.2]
- 103551994: guanylate cyclase soluble subunit beta-2-like [K12319; EC 4.6.1.2]
- GUCY1B1 (103562608): guanylate cyclase 1 soluble subunit beta [K12319; EC 4.6.1.2]
- LPO (103546342): lactoperoxidase [K12550; EC 1.11.1.7]
- NOS1 (103547950): nitric oxide synthase 1 [K13240; EC 1.14.13.39]
- VAMP2 (103564286): vesicle associated membrane protein 2 [K13504]
- SLC4A2 (103564177): solute carrier family 4 member 2 [K13855]
- BEST2 (103545347): bestrophin-2a [K13879]
- CST3 (103566764): uncharacterized LOC103566764 [K13899]
- MUC7 (103557927): mucin 7, secreted [K13909]
- LYZ (103562554): lysozyme [K13915; EC 3.2.1.17]
- 103563633: lysozyme C, milk isozyme [K13915; EC 3.2.1.17]
- 103556035: protegrin-2-like [K13916]
- 103567911: cathelicidin-4-like [K13916]
- BST1 (103565758): bone marrow stromal cell antigen 1 [K18152; EC 3.2.2.6, 2.4.99.20]
- PRKG2 (103549039): protein kinase, cGMP-dependent, type II [K19477; EC 2.7.11.12]
- PRKCB (103558165): protein kinase [K19662; EC 2.7.11.13]
- PRKCG (103556196): protein kinase [K19663; EC 2.7.11.13]
